A KEGG organism pathway
Organism: Vitreoscilla stercoraria (Prokaryotes > Bacteria > Betaproteobacteria > Vitreoscilla)
Derived from the reference map by orthology, which does not show that the pathway is active here.

[Reaction sequence 1]
Step 1: L-Glutamate => L-Glutamyl-tRNA(Glu). tRNA(Glu) + L-Glutamate + ATP <=> L-Glutamyl-tRNA(Glu) + Diphosphate + AMP (R05578, EC 6.1.1.17). Catalysed by glutamyl-tRNA synthetase: gltX (LVJ81_03550).
Step 2: L-Glutamyl-tRNA(Glu) => (S)-4-Amino-5-oxopentanoate. L-Glutamyl-tRNA(Glu) + NADPH + H+ <=> (S)-4-Amino-5-oxopentanoate + tRNA(Glu) + NADP+ (R04109, EC 1.2.1.70). Catalysed by glutamyl-tRNA reductase: hemA (LVJ81_09135).
Step 3: (S)-4-Amino-5-oxopentanoate => 5-Aminolevulinate. 5-Aminolevulinate <=> (S)-4-Amino-5-oxopentanoate (R02272, EC 5.4.3.8). Catalysed by glutamate-1-semialdehyde 2,1-aminomutase: hemL (LVJ81_12435).
Step 4: 5-Aminolevulinate => Porphobilinogen. 2 5-Aminolevulinate <=> Porphobilinogen + 2 H2O (R00036, EC 4.2.1.24). Catalysed by porphobilinogen synthase: hemB (LVJ81_05405).
Step 5: Porphobilinogen => Hydroxymethylbilane. 4 Porphobilinogen + H2O <=> Hydroxymethylbilane + 4 Ammonia (R00084, EC 2.5.1.61). Catalysed by hydroxymethylbilane synthase: hemC (LVJ81_04215).
Step 6: Hydroxymethylbilane => Uroporphyrinogen III. Hydroxymethylbilane <=> Uroporphyrinogen III + H2O (R03165, EC 4.2.1.75). Catalysed by uroporphyrinogen-III synthase: LVJ81_04220.
Step 7: Uroporphyrinogen III => Coproporphyrinogen III. Uroporphyrinogen III <=> Coproporphyrinogen III + 4 CO2 (R03197, EC 4.1.1.37). Catalysed by uroporphyrinogen decarboxylase: hemE (LVJ81_09995).
Step 8: Coproporphyrinogen III => Protoporphyrinogen IX. Coproporphyrinogen III + Oxygen <=> Protoporphyrinogen IX + 2 CO2 + 2 H2O (R03220, EC 1.3.3.3). Catalysed by coproporphyrinogen III oxidase: hemF (LVJ81_07565). Alternatively: Coproporphyrinogen III + 2 S-Adenosyl-L-methionine <=> Protoporphyrinogen IX + 2 CO2 + 2 L-Methionine + 2 5'-Deoxyadenosine (R06895, EC 1.3.98.3). Catalysed by oxygen-independent coproporphyrinogen III oxidase: hemN (LVJ81_09930).
Step 9: Protoporphyrinogen IX => Protoporphyrin. Protoporphyrinogen IX + 3 Quinone <=> Protoporphyrin + 3 Hydroquinone (R09489, EC 1.3.5.3). Catalysed by menaquinone-dependent protoporphyrinogen oxidase: hemG (LVJ81_05820). Alternatively: Protoporphyrinogen IX + 3 Acceptor <=> Protoporphyrin + 3 Reduced acceptor (R12605, EC 1.3.99.-). Catalysed by protoporphyrinogen IX oxidase: LVJ81_12445.
Step 10: Protoporphyrin => Heme. Protoporphyrin + Fe2+ <=> Heme + 2 H+ (R00310, EC 4.98.1.1). Catalysed by protoporphyrin/coproporphyrin ferrochelatase: hemH (LVJ81_00300).

[Reaction sequence 2]
Step 1: L-Glutamyl-tRNA(Glu) => (S)-4-Amino-5-oxopentanoate. Reaction R04109 (hemA), as in step 2 of reaction sequence 1.
Step 2: (S)-4-Amino-5-oxopentanoate => 5-Aminolevulinate. Reaction R02272 (hemL), as in step 3 of reaction sequence 1.
Step 3: 5-Aminolevulinate => Porphobilinogen. Reaction R00036 (hemB), as in step 4 of reaction sequence 1.
Step 4: Porphobilinogen => Hydroxymethylbilane. Reaction R00084 (hemC), as in step 5 of reaction sequence 1.
Step 5: Hydroxymethylbilane => Uroporphyrinogen III. Reaction R03165 (LVJ81_04220), as in step 6 of reaction sequence 1.
Step 6: Uroporphyrinogen III => Precorrin 2. 2 S-Adenosyl-L-methionine + Uroporphyrinogen III <=> 2 S-Adenosyl-L-homocysteine + Precorrin 2 (R03194, EC 2.1.1.107). Catalysed by uroporphyrin-III C-methyltransferase / precorrin-2 dehydrogenase / sirohydrochlorin ferrochelatase: cysG (LVJ81_00895); uroporphyrin-III C-methyltransferase: LVJ81_04225.
Step 7: Precorrin 2 => Sirohydrochlorin. Precorrin 2 + NAD+ <=> Sirohydrochlorin + NADH + H+ (R03947, EC 1.3.1.76). Catalysed by uroporphyrin-III C-methyltransferase / precorrin-2 dehydrogenase / sirohydrochlorin ferrochelatase: cysG.
Step 8: Sirohydrochlorin => Siroheme. Siroheme + 2 H+ <=> Fe2+ + Sirohydrochlorin (R02864, EC 4.99.1.4). Catalysed by uroporphyrin-III C-methyltransferase / precorrin-2 dehydrogenase / sirohydrochlorin ferrochelatase: cysG.

[Further reactions]
* Cob(II)yrinate a,c diamide => Adenosyl cobyrinate a,c diamide. 2 ATP + 2 Cob(II)yrinate a,c diamide + [Reduced NADPH---hemoprotein reductase] <=> 2 Triphosphate + 2 Adenosyl cobyrinate a,c diamide + [Oxidized NADPH---hemoprotein reductase] (R12184, EC 2.5.1.17). Catalysed by cob(I)alamin adenosyltransferase: LVJ81_02105.
* Coproporphyrin III => Fe-coproporphyrin III. Fe-coproporphyrin III + 2 H+ <=> Coproporphyrin III + Fe2+ (R11329, EC 4.99.1.9). Catalysed by protoporphyrin/coproporphyrin ferrochelatase: hemH.
* Cob(I)yrinate a,c diamide => Adenosyl cobyrinate a,c diamide. Cob(I)yrinate a,c diamide + ATP <=> Adenosyl cobyrinate a,c diamide + Triphosphate (R05220, EC 2.5.1.17). Catalysed by cob(I)alamin adenosyltransferase: LVJ81_02105.
* Uroporphyrinogen I => Coproporphyrinogen I. Uroporphyrinogen I <=> Coproporphyrinogen I + 4 CO2 (R04972, EC 4.1.1.37). Catalysed by uroporphyrinogen decarboxylase: hemE.
* Fe2+ => Fe3+. Oxygen + 4 Fe2+ + 4 H+ <=> 4 Fe3+ + 2 H2O (R00078, EC 1.16.3.1). Catalysed by bacterioferritin: bfr (LVJ81_01695), bfr (LVJ81_01700).
* Heme => Heme O. Heme + H2O + trans,trans-Farnesyl diphosphate <=> Heme O + Diphosphate (R07411, EC 2.5.1.141). Catalysed by heme o synthase: cyoE (LVJ81_03235).
* Heme => 5-Oxo-delta-bilirubin + Fe2+. Heme + 5 Reduced acceptor + 4 Oxygen <=> 5-Oxo-delta-bilirubin + Fe2+ + Formaldehyde + 5 Acceptor + 4 H2O (R10468, EC 1.14.99.48). Catalysed by heme oxygenase (staphylobilin-producing): LVJ81_01930.
* Cob(I)alamin => Cobamide coenzyme. ATP + Cob(I)alamin <=> Triphosphate + Cobamide coenzyme (R01492, EC 2.5.1.17). Catalysed by cob(I)alamin adenosyltransferase: LVJ81_02105.
* Cobinamide => Adenosyl cobinamide. ATP + Cobinamide <=> Triphosphate + Adenosyl cobinamide (R07268, EC 2.5.1.17). Catalysed by cob(I)alamin adenosyltransferase: LVJ81_02105.

Name of this pathway: Porphyrin metabolism - Vitreoscilla stercoraria
KEGG pathway vst00860
Class: Metabolism > Metabolism of cofactors and vitamins

[Modules complete in this genome]
* Heme biosynthesis, plants and bacteria, glutamate => heme (M00121)
* Siroheme biosynthesis, glutamyl-tRNA => siroheme (M00846)
